One subsystem of iYali4 (Yarrowia_lipolytica_W29-GEM), a genome-scale metabolic model of Yarrowia lipolytica CLIB122: 3 reactions and 1 gene.

- guanosine + phosphate <=> alpha-D-ribose 1-phosphate + guanine in the cytoplasm. guanosine phosphorylase, encoded by YALI0F30129g.
- inosine + phosphate <=> alpha-D-ribose 1-phosphate + hypoxanthine in the cytoplasm. inosine phosphorylase, encoded by YALI0F30129g.
- guanosine + phosphate <=> alpha-D-ribose 1-phosphate + guanine in the mitochondrion. guanosine phosphorylase, encoded by YALI0F30129g.

Subsystem: Purine metabolism / Pyrimidine metabolism / Nicotinate and nicotinamide metabolism / Biosynthesis of secondary metabolites